Organism: Rattus norvegicus (translated from human by orthology)
Evidence: text mining, prediction, high-throughput screens or automatic expansion of pathway diagrams; not curated as such by hand

Text-mined or predicted regulation:
Transcription factors without a cited paper, each regulates transcription of [this gene product]: E2f4, Egr1, Ets1, Fos, Hnf4a [PAZAR, DoRothEA confidence D]; Etv4 [HOCOMOCO, ReMap, DoRothEA confidence C]; Foxp2, Thap1, Zhx2 [ReMap, DoRothEA confidence D]; Myc, Spi1 [ENCODE-proximal]

Target: Gsdmd
Identifier: A0A096MJ11